L-methionine biosynthesis via salvage pathway in Moschus moschiferus

Class: Amino-acid biosynthesis. Proteins placed by automatic annotation (unreviewed entries).

Sub-pathway: S-methyl-5-thio-alpha-D-ribose 1-phosphate from S-methyl-5'-thioadenosine (phosphorylase route)
Step 1 of 1: S-methyl-5'-thioadenosine phosphorylase (EC 2.4.2.28). Genes: MTAP (A0A8C6FRV3)
  S-methyl-5'-thioadenosine + phosphate = 5-(methylsulfanyl)-alpha-D-ribose 1-phosphate + adenine [RHEA:11852]

Sub-pathway: L-methionine from S-methyl-5-thio-alpha-D-ribose 1-phosphate
Step 1 of 6: S-methyl-5-thioribose-1-phosphate isomerase (EC 5.3.1.23). Genes: MRI1 (A0A8C6G3U5)
  5-(methylsulfanyl)-alpha-D-ribose 1-phosphate = 5-(methylsulfanyl)-D-ribulose 1-phosphate [RHEA:19989]
Step 2 of 6: methylthioribulose 1-phosphate dehydratase (EC 4.2.1.109). Genes: APIP (A0A8C6DJK4)
  5-(methylsulfanyl)-D-ribulose 1-phosphate = 5-methylsulfanyl-2,3-dioxopentyl phosphate + H2O [RHEA:15549]
Step 3 of 6: acireductone synthase (EC 3.1.3.77). Genes: ENOPH1 (A0A8C6FSD4)
  5-methylsulfanyl-2,3-dioxopentyl phosphate + H2O = 1,2-dihydroxy-5-(methylsulfanyl)pent-1-en-3-one + phosphate [RHEA:21700]
Step 5 of 6: acireductone dioxygenase (Ni(2+)-requiring) (EC 1.13.11.53); acireductone dioxygenase (Fe(2+)-requiring) (EC 1.13.11.54). Genes: ADI1 (A0A8C6E5R3)
  1,2-dihydroxy-5-(methylsulfanyl)pent-1-en-3-one + O2 = 3-(methylsulfanyl)propanoate + CO + formate + 2 H(+) [RHEA:14161]
  1,2-dihydroxy-5-(methylsulfanyl)pent-1-en-3-one + O2 = 4-methylsulfanyl-2-oxobutanoate + formate + 2 H(+) [RHEA:24504]
